Organism: Chara braunii
Source: MapMan bin assignment (PLAZA 5.0)

Subgroup 1 (1):
CBR_g45420

Subgroup 2 (1):
CBR_g54108

Subgroup 3 (1):
CBR_g16890

Subgroup 4 (1):
CBR_g50012

MapMan bin: Protein homeostasis > ubiquitin-proteasome system > ubiquitin-fold protein deconjugation > ubiquitin deconjugation > OTU deubiquitinase activities
Identifier: 19.2.3.1.2
Parent bin: Protein homeostasis > ubiquitin-proteasome system > ubiquitin-fold protein deconjugation > ubiquitin deconjugation
Child terms with annotated genes: Protein homeostasis > ubiquitin-proteasome system > ubiquitin-fold protein deconjugation > ubiquitin deconjugation > OTU deubiquitinase activities > deubiquitinase (OTU1) (1); Protein homeostasis > ubiquitin-proteasome system > ubiquitin-fold protein deconjugation > ubiquitin deconjugation > OTU deubiquitinase activities > deubiquitinase (OTU2) (1); Protein homeostasis > ubiquitin-proteasome system > ubiquitin-fold protein deconjugation > ubiquitin deconjugation > OTU deubiquitinase activities > deubiquitinase (OTU3-4) (1); Protein homeostasis > ubiquitin-proteasome system > ubiquitin-fold protein deconjugation > ubiquitin deconjugation > OTU deubiquitinase activities > deubiquitinase (OTU5) (1)
